Gut microbiome atlas model msp_1130: Amino sugar and nucleotide sugar metabolism
Organism: unclassified Muribaculaceae (metagenomic species pangenome msp_1130)
18 reactions.
The model file names no subsystems; reactions are grouped by the subsystem or pathway that their identifiers have in BiGG, VMH, KEGG or MetaCyc, so a group may be only a fragment of its pathway.

- H2O + Chitobiose -> 2 N-Acetyl-D-glucosamine in the cytosol. Hexosaminidase (EC 3.2.1.52), no gene assigned.
- N-Acetyl-D-glucosamine <-> N-Acetyl-D-mannosamine in the cytosol. N-Acyl-D-glucosamine 2-epimerase (EC 5.1.3.8), no gene assigned.
- CTP + Neu5Ac -> PPi + CMP-N-acetylneuraminate in the cytosol. CTP:N-acylneuraminate cytidylyltransferase (EC 2.7.7.43), no gene assigned.
- D-Glucosamine1-phosphate <-> D-Glucosamine phosphate in the cytosol. D-Glucosamine 1-phosphate 1,6-phosphomutase (EC 5.4.2.10, 5.4.2.2), no gene assigned.
- H2O + D-Glucosamine phosphate <-> NH3 + D-fructose-6-phosphate in the cytosol. D-Glucosamine-6-phosphate ketol-isomerase(deaminating) (EC 3.5.99.6), no gene assigned.
- CTP + NeuNGc -> PPi + CMP-NeuNGc in the cytosol. CTP:N-acylneuraminate cytidylyltransferase (EC 2.7.7.43), no gene assigned.
- Acetyl-CoA + D-Glucosamine1-phosphate -> CoA + H+ + N-Acetyl-D-glucosamine1-phosphate in the cytosol. Acetyl-CoA:D-glucosamine-1-phosphate N-acetyltransferase (EC 2.3.1.157, 2.3.1.4), no gene assigned.
- UTP + N-Acetyl-D-glucosamine1-phosphate <-> PPi + UDP-N-acetylglucosamine in the cytosol. UTP:N-acetyl-alpha-D-glucosamine-1-phosphate uridylyltransferase (EC 2.7.7.23), no gene assigned.
- UDP-N-acetylglucosamine <-> UDP-N-acetyl-D-galactosamine in the cytosol. UDP-N-acetyl-D-glucosamine 4-epimerase (EC 5.1.3.7), no gene assigned.
- H2O + 2 NAD + UDP-N-acetyl-D-galactosamine -> 2 NADH + 3 H+ + UDP-N-acetyl-D-galactosaminuronic acid in the cytosol. rxn04703 (EC 1.1.1.-), no gene assigned.
- UDP-N-acetylglucosamine <-> UDP-N-acetyl-D-mannosamine in the cytosol. UDP-N-acetyl-D-glucosamine 2-epimerase (EC 5.1.3.14), no gene assigned.
- H2O + UDP-N-acetyl-D-mannosamine -> UDP + N-Acetyl-D-mannosamine in the cytosol. rxn01953 (EC 3.1.4.-, 5.1.3.14), no gene assigned.
- UDP-N-acetylglucosamine + Phosphoenolpyruvate <-> Phosphate + H+ + UDP-N-acetylglucosamine enolpyruvate in the cytosol. Phosphoenolpyruvate:UDP-N-acetyl-D-glucosamine (EC 2.5.1.7), no gene assigned.
- NADH + H+ + UDP-N-acetylglucosamine enolpyruvate -> NAD + UDP-MurNAc in the cytosol. UDP-N-acetylmuramate:NADP+ oxidoreductase (EC 1.1.1.158), no gene assigned.
- NADPH + H+ + UDP-N-acetylglucosamine enolpyruvate -> NADP + UDP-MurNAc in the cytosol. UDP-N-acetylmuramate:NADP+ oxidoreductase (EC 1.1.1.158), no gene assigned.
- 2-Oxoglutarate + UDP-L-Ara4N -> L-Glutamate + UDP-L-Ara4O in the cytosol. rxn07474 (EC 2.6.1.-), no gene assigned.
- Undecaprenylphosphate + UDP-L-Ara4FN <-> UDP + Undecaprenyl phosphate alpha-L-Ara4FN in the cytosol. rxn07476 (EC 2.7.8.-), no gene assigned.
- H2O + MurNAc 6-phosphate -> D-Lactate + N-Acetyl-D-glucosamine 6-phosphate in the cytosol. N-acetylmuramate 6-phosphate hydrolase (EC 4.2.1.126), no gene assigned.